Organism: Pontivivens ytuae. Proteins placed by automatic annotation (unreviewed entries).

Sub-pathway: XMP from IMP
Step 1 of 1: IMP dehydrogenase (EC 1.1.1.205). Genes: guaB (I0K15_17795, A0A7S9LRW7)
  IMP + NAD(+) + H2O = XMP + NADH + H(+) [RHEA:11708]

Pathway: XMP biosynthesis via de novo pathway (purine metabolism) in Pontivivens ytuae.
